Organism: Solanum tuberosum
Source: MapMan bin assignment (PLAZA 5.0)

Genes assigned to this bin (1):
- LOC102605631 (nucleolar GTP-binding protein 1-like)

MapMan bin: Protein biosynthesis > ribosome biogenesis > large ribosomal subunit (LSU) > LSU processome > pre-60S ribosomal subunit nuclear assembly > regulatory GTPase (NOG1)
Identifier: 17.1.2.2.1.14
Parent bin: Protein biosynthesis > ribosome biogenesis > large ribosomal subunit (LSU) > LSU processome > pre-60S ribosomal subunit nuclear assembly
